Carnitine biosynthesis in Scedosporium apiospermum

Class: Amine and polyamine biosynthesis. Proteins placed by automatic annotation (unreviewed entries).

Other members. Genes: SAPIO_CDS10392 (A0A084FVA9)
